Organism: Brachionus calyciflorus. Proteins placed by automatic annotation (unreviewed entries).

Other members. Genes: OXX778_LOCUS3664 (A0A813P1G1), OXX778_LOCUS5447 (A0A813RGG9), OXX778_LOCUS10576 (A0A813YHT3)

Pathway: glycogen metabolism (glycan biosynthesis) in Brachionus calyciflorus.
